One subsystem of EMBL GEMs Streptococcus orisratti DSM 15617, a genome-scale metabolic model of Streptococcus orisratti DSM 15617: 3 reactions and 4 genes.
The model file names no subsystems; reactions are grouped by the subsystem or pathway that their identifiers have in BiGG, VMH, KEGG or MetaCyc, so a group may be only a fragment of its pathway.

reaction | equation | compartment | EC | gene rule | PMID
Murein polymerizing transglycosylase | 2 Undecaprenyl-diphospho-N-acetylmuramoyl-(N-acetylglucosamine)-L-ala-D-glu-meso-2,6-diaminopimeloyl-D-ala-D-ala [cytosol] => 2 H+ [cytosol] + 2 Undecaprenyl diphosphate [cytosol] + Two linked disacharide pentapeptide murein units (uncrosslinked, middle of chain) [periplasm] | several | - | pbp2a or pbp2x | -
Murein D,D-carboxypeptidase (murein5p5p) (periplasm) | H2O + Two linked disacharide pentapeptide murein units (uncrosslinked, middle of chain) => D-Alanine + Two linked disacharide pentapeptide and tetrapeptide murein units (uncrosslinked, middle of chain) | periplasm | 3.4.16.4 | pbp3 or pbp3 or WP_026217198.1 | -
Murein D,D-carboxypeptidase (murein5p4p) (periplasm) | H2O + Two linked disacharide pentapeptide and tetrapeptide murein units (uncrosslinked, middle of chain) => D-Alanine + Two linked disacharide tetrapeptide murein units (uncrosslinked, middle of chain) | periplasm | 3.4.16.4 | pbp3 or pbp3 or WP_026217198.1 | -

Genes: pbp3, WP_026217198.1, pbp2a, pbp2x

Subsystem: Murein Biosynthesis